RNA biosynthesis > RNA polymerase II-dependent transcription > transcription co-activation > SAGA complex > HAT histone acetyltransferase module > component GCN5/ADA4
Calamus simplicifolius, MapMan bin assignment (PLAZA 5.0)

Identifier: 15.3.4.3.1.1
Parent bin: RNA biosynthesis > RNA polymerase II-dependent transcription > transcription co-activation > SAGA complex > HAT histone acetyltransferase module

Genes assigned to this bin (1):
- CALSI_Maker00003047
